Beta-alanine biosynthesis II

Organism: Amborella trichopoda
Source: Plant Reactome R-ATR-1119445; GO: obsolete beta-alanine biosynthetic process via 3-hydroxypropionate (GO:0033395)

Inferred computationally, by protein orthology, from the curated rice pathway; names of forms and residue numbers follow that pathway's proteins.

Parent pathway: Amino acid biosynthesis

Steps (the source gives no order; links and order are inferred where one step's product is used by another):

Step 1: FAD+propionyl-CoA->FADH2+Aacrylyl-CoA
Inputs: FAD + PROP-CoA
Outputs: FADH2 + acryloyl-CoA
Compartment: mitochondrial matrix
Catalysed by: acyl-CoA dehydrogenase, oxidoreductase activity, acting on the CH-CH group of donors (EC 1.3)
Where:
  PROP-CoA = propionyl-CoA(4-)
  acyl-CoA dehydrogenase = any of ACX2, ACX4
Leads to: step 2

Step 2: acrylyl-CoA+H2O->3-hydroxypropionyl-CoA
Inputs: acryloyl-CoA + H2O
Outputs: 3-hydroxypropionyl-CoA
Compartment: mitochondrial matrix
Catalysed by: Homologues of enoyl-CoA hydratase (LOC_Os02g17390), enoyl-CoA hydratase activity (EC 4.2.1.17)
Where:
  3-hydroxypropionyl-CoA = 3-hydroxypropanoyl-CoA
  Homologues of enoyl-CoA hydratase (LOC_Os02g17390) = any of LOC18426634, LOC18426635

Genes (4): ACX2, ACX4, LOC18426634, LOC18426635